One subsystem of Bipolaris sorokiniana Step 82 post secure gene annotations (JorgeAEP/JorgeEspejel_MasterThesis), a genome-scale metabolic model of Bipolaris sorokiniana: 30 reactions and 63 genes.

1. ATP:oxaloacetate carboxy-lyase (transphosphorylating;phosphoenolpyruvate-forming), EC 4.1.1.49
   ATP + Oxaloacetate <-> ADP + CO2 + Phosphoenolpyruvate  (cytosol)
   Genes: COCSADRAFT_79334
   Note: Included by getKEGGModelForOrganism (using HMMs)

2. ATP:pyruvate 2-O-phosphotransferase, EC 2.7.1.40
   ATP + Pyruvate <-> ADP + Phosphoenolpyruvate  (cytosol)
   Genes: COCSADRAFT_170257
   Note: Included by getKEGGModelForOrganism (using HMMs)

3. 2-phospho-D-glycerate hydro-lyase (phosphoenolpyruvate-forming), EC 4.2.1.11
   2-Phospho-D-glycerate <-> H2O + Phosphoenolpyruvate  (cytosol)
   Genes: COCSADRAFT_38954
   Note: Included by getKEGGModelForOrganism (using HMMs)

4. (S)-lactate:NAD+ oxidoreductase, EC 1.1.1.27
   NAD+ + (S)-Lactate <-> NADH + Pyruvate + H+  (cytosol)
   Genes: COCSADRAFT_30982 or COCSADRAFT_173504
   Note: Included by getKEGGModelForOrganism (using HMMs)

5. pyruvate:thiamin diphosphate acetaldehydetransferase (decarboxylating), EC 1.2.4.1, 2.2.1.6, 4.1.1.1
   Pyruvate + Thiamin diphosphate -> CO2 + 2-(alpha-Hydroxyethyl)thiamine diphosphate  (cytosol)
   Genes: COCSADRAFT_190762 or COCSADRAFT_184074 or COCSADRAFT_79977 or COCSADRAFT_165047 or COCSADRAFT_202560 or COCSADRAFT_40517
   Note: Included by getKEGGModelForOrganism (using HMMs)

6. rxn00544, EC 4.1.1.1
   Thiamin diphosphate + Acetaldehyde <-> 2-(alpha-Hydroxyethyl)thiamine diphosphate  (cytosol)
   Genes: COCSADRAFT_79977 or COCSADRAFT_165047
   Note: Included by getKEGGModelForOrganism (using HMMs)

7. 2-(alpha-Hydroxyethyl)thiamine diphosphate:lipoamide, EC 1.2.4.1
   2-(alpha-Hydroxyethyl)thiamine diphosphate + Enzyme N6-(lipoyl)lysine <-> Thiamin diphosphate + [Dihydrolipoyllysine-residue acetyltransferase] S-acetyldihydrolipoyllysine  (cytosol)
   Genes: COCSADRAFT_190762 or COCSADRAFT_184074
   Note: Included by getKEGGModelForOrganism (using HMMs)

8. acetyl-CoA:enzyme N6-(dihydrolipoyl)lysine S-acetyltransferase, EC 2.3.1.12
   Acetyl-CoA + Enzyme N6-(dihydrolipoyl)lysine <-> CoA + [Dihydrolipoyllysine-residue acetyltransferase] S-acetyldihydrolipoyllysine  (cytosol)
   Genes: COCSADRAFT_222152
   Note: Included by getKEGGModelForOrganism (using HMMs)

9. ethanol:NADP+ oxidoreductase, EC 1.1.1.2, 1.1.1.71
   NADP+ + Ethanol <-> NADPH + H+ + Acetaldehyde  (cytosol)
   Genes: COCSADRAFT_190646 or COCSADRAFT_28095 or COCSADRAFT_32054 or COCSADRAFT_41905 or COCSADRAFT_89350 or COCSADRAFT_90781 or COCSADRAFT_238671
   Note: Included by getKEGGModelForOrganism (using HMMs)

10. acetaldehyde:NAD+ oxidoreductase, EC 1.2.1.3, 1.2.1.5
   H2O + NAD+ + Acetaldehyde <-> NADH + Acetate + H+  (cytosol)
   Genes: COCSADRAFT_28936 or COCSADRAFT_159481 or COCSADRAFT_183174 or COCSADRAFT_131194 or COCSADRAFT_39894 or COCSADRAFT_126205 or COCSADRAFT_106262 or COCSADRAFT_151909 or COCSADRAFT_351678
   Note: Included by getKEGGModelForOrganism (using HMMs)

11. acetate:CoA ligase (AMP-forming), EC 6.2.1.1
   ATP + CoA + Acetate <-> Diphosphate + AMP + Acetyl-CoA  (cytosol)
   Genes: COCSADRAFT_208038 or COCSADRAFT_315683 or COCSADRAFT_98455
   Note: Included by getKEGGModelForOrganism (using HMMs)

12. acetaldehyde:NADP+ oxidoreductase, EC 1.2.1.4, 1.2.1.5, 1.2.1.-
   H2O + NADP+ + Acetaldehyde <-> NADPH + Acetate + H+  (cytosol)
   Genes: COCSADRAFT_32828
   Note: Included by getKEGGModelForOrganism (using HMMs)

13. ethanol:NAD+ oxidoreductase, EC 1.1.1.1, 1.1.1.71
   NAD+ + Ethanol <-> NADH + H+ + Acetaldehyde  (cytosol)
   Genes: COCSADRAFT_128373 or COCSADRAFT_105805 or COCSADRAFT_91429 or COCSADRAFT_102345 or COCSADRAFT_31931 or COCSADRAFT_37131
   Note: Included by getKEGGModelForOrganism (using HMMs)

14. alpha-D-glucose 1-phosphate 1,6-phosphomutase, EC 5.4.2.2, 5.4.2.5
   D-Glucose 1-phosphate <-> alpha-D-Glucose 6-phosphate  (cytosol)
   Genes: COCSADRAFT_124799 or COCSADRAFT_35048
   Note: Included by getKEGGModelForOrganism (using HMMs)

15. ATP:alpha-D-glucose 6-phosphotransferase, EC 2.7.1.1, 2.7.1.2
   ATP + alpha-D-Glucose <-> ADP + alpha-D-Glucose 6-phosphate  (cytosol)
   Genes: COCSADRAFT_328020 or COCSADRAFT_130382
   Note: Included by getKEGGModelForOrganism (using HMMs)

16. alpha-D-glucose 6-phosphate ketol-isomerase, EC 5.1.3.15, 5.3.1.9
   alpha-D-Glucose 6-phosphate <-> beta-D-Glucose 6-phosphate  (cytosol)
   Genes: COCSADRAFT_33251 or COCSADRAFT_36190
   Note: Included by getKEGGModelForOrganism (using HMMs)

17. ATP:beta-D-glucose 6-phosphotransferase, EC 2.7.1.1, 2.7.1.2
   ATP + beta-D-Glucose <-> ADP + beta-D-Glucose 6-phosphate  (cytosol)
   Genes: COCSADRAFT_328020 or COCSADRAFT_130382
   Note: Included by getKEGGModelForOrganism (using HMMs)

18. alpha-D-glucose-6-phosphate aldose-ketose-isomerase, EC 5.3.1.9
   alpha-D-Glucose 6-phosphate <-> D-Fructose 6-phosphate  (cytosol)
   Genes: COCSADRAFT_36190
   Note: Included by getKEGGModelForOrganism (using HMMs)

19. ATP:D-fructose-6-phosphate 1-phosphotransferase, EC 2.7.1.11
   ATP + D-Fructose 6-phosphate <-> ADP + D-Fructose 1,6-bisphosphate  (cytosol)
   Genes: COCSADRAFT_235998
   Note: Included by getKEGGModelForOrganism (using HMMs)

20. D-fructose-1,6-bisphosphate 1-phosphohydrolase, EC 3.1.3.11
   H2O + D-Fructose 1,6-bisphosphate <-> Orthophosphate + D-Fructose 6-phosphate  (cytosol)
   Genes: COCSADRAFT_108506
   Note: Included by getKEGGModelForOrganism (using HMMs)

21. D-fructose-1,6-bisphosphate D-glyceraldehyde-3-phosphate-lyase (glycerone-phosphate-forming), EC 4.1.2.13
   D-Fructose 1,6-bisphosphate <-> Glycerone phosphate + D-Glyceraldehyde 3-phosphate  (cytosol)
   Genes: COCSADRAFT_39837 or COCSADRAFT_35847 or COCSADRAFT_36944
   Note: Included by getKEGGModelForOrganism (using HMMs)

22. D-glyceraldehyde-3-phosphate aldose-ketose-isomerase, EC 5.3.1.1
   D-Glyceraldehyde 3-phosphate <-> Glycerone phosphate  (cytosol)
   Genes: COCSADRAFT_36280
   Note: Included by getKEGGModelForOrganism (using HMMs)

23. D-glyceraldehyde 3-phosphate:NADP+ oxidoreductase, EC 1.2.1.9, 1.2.1.90
   H2O + NADP+ + D-Glyceraldehyde 3-phosphate <-> NADPH + H+ + 3-Phospho-D-glycerate  (cytosol)
   Genes: COCSADRAFT_159481 or COCSADRAFT_183174 or COCSADRAFT_128065 or COCSADRAFT_39894 or COCSADRAFT_126205 or COCSADRAFT_106262 or COCSADRAFT_151909 or COCSADRAFT_131094
   Note: Included by getKEGGModelForOrganism (using HMMs)

24. ATP:3-phospho-D-glycerate 1-phosphotransferase, EC 2.7.2.3
   ATP + 3-Phospho-D-glycerate <-> ADP + 3-Phospho-D-glyceroyl phosphate  (cytosol)
   Genes: COCSADRAFT_344235
   Note: Included by getKEGGModelForOrganism (using HMMs)

25. D-glyceraldehyde-3-phosphate:NAD+ oxidoreductase (phosphorylating), EC 1.2.1.12, 1.2.1.59
   NAD+ + Orthophosphate + D-Glyceraldehyde 3-phosphate <-> NADH + H+ + 3-Phospho-D-glyceroyl phosphate  (cytosol)
   Genes: COCSADRAFT_41141
   Note: Included by getKEGGModelForOrganism (using HMMs)

26. D-glyceraldehyde-3-phosphate:NADP+ oxidoreductase (phosphorylating), EC 1.2.1.13, 1.2.1.59
   NADP+ + Orthophosphate + D-Glyceraldehyde 3-phosphate <-> NADPH + H+ + 3-Phospho-D-glyceroyl phosphate  (cytosol)
   Genes: COCSADRAFT_41141
   Note: Included by getKEGGModelForOrganism (using HMMs)

27. D-phosphoglycerate 2,3-phosphomutase, EC 5.4.2.11, 5.4.2.12
   2-Phospho-D-glycerate <-> 3-Phospho-D-glycerate  (cytosol)
   Genes: COCSADRAFT_33605
   Note: Included by getKEGGModelForOrganism (using HMMs)

28. D-glucose 1-epimerase, EC 5.1.3.3
   alpha-D-Glucose <-> beta-D-Glucose  (cytosol)
   Genes: COCSADRAFT_108310 or COCSADRAFT_79220
   Note: Included by getKEGGModelForOrganism (using HMMs)

29. enzyme N6-(dihydrolipoyl)lysine:NAD+ oxidoreductase, EC 1.8.1.4
   NAD+ + Enzyme N6-(dihydrolipoyl)lysine <-> NADH + H+ + Enzyme N6-(lipoyl)lysine  (cytosol)
   Genes: COCSADRAFT_197988
   Note: Included by getKEGGModelForOrganism (using HMMs)

30. 2,3-bisphospho-D-glycerate 3-phosphohydrolase, EC 3.1.3.80
   H2O + 2,3-Bisphospho-D-glycerate <-> Orthophosphate + 2-Phospho-D-glycerate  (cytosol)
   Genes: COCSADRAFT_35409 or COCSADRAFT_119309 or COCSADRAFT_105173 or COCSADRAFT_146242 or COCSADRAFT_136025
   Note: Included by getKEGGModelForOrganism (using HMMs)

Genes: COCSADRAFT_190762, COCSADRAFT_184074, COCSADRAFT_79977, COCSADRAFT_165047, COCSADRAFT_202560, COCSADRAFT_40517, COCSADRAFT_170257, COCSADRAFT_208038, COCSADRAFT_315683, COCSADRAFT_98455, COCSADRAFT_79334, COCSADRAFT_38954, COCSADRAFT_30982, COCSADRAFT_173504, COCSADRAFT_28936, COCSADRAFT_159481, COCSADRAFT_183174, COCSADRAFT_131194, COCSADRAFT_39894, COCSADRAFT_126205, COCSADRAFT_106262, COCSADRAFT_151909, COCSADRAFT_351678, COCSADRAFT_32828, COCSADRAFT_190646, COCSADRAFT_28095, COCSADRAFT_32054, COCSADRAFT_41905, COCSADRAFT_89350, COCSADRAFT_90781, COCSADRAFT_238671, COCSADRAFT_128373, COCSADRAFT_105805, COCSADRAFT_91429, COCSADRAFT_102345, COCSADRAFT_31931, COCSADRAFT_37131, COCSADRAFT_235998, COCSADRAFT_108506, COCSADRAFT_124799, COCSADRAFT_35048, COCSADRAFT_36280, COCSADRAFT_128065, COCSADRAFT_131094, COCSADRAFT_41141, COCSADRAFT_39837, COCSADRAFT_35847, COCSADRAFT_36944, COCSADRAFT_344235, COCSADRAFT_33605, COCSADRAFT_328020, COCSADRAFT_130382, COCSADRAFT_108310, COCSADRAFT_79220, COCSADRAFT_222152, COCSADRAFT_33251, COCSADRAFT_36190, COCSADRAFT_197988, COCSADRAFT_35409, COCSADRAFT_119309, COCSADRAFT_105173, COCSADRAFT_146242, COCSADRAFT_136025

Subsystem: Glycolysis / Gluconeogenesis